Cell wall organisation > cutin and suberin > cutin polyester biosynthesis > lysophospholipase (BDG)
Cenchrus purpureus, MapMan bin assignment (PLAZA 5.0)

Identifier: 21.9.5.1
Parent bin: Cell wall organisation > cutin and suberin > cutin polyester biosynthesis

Genes assigned to this bin (12):
GWHGAORA017516, GWHGAORA053014, GWHGAORA064761, GWHGAORA017517, GWHGAORA031951, GWHGAORA005816, GWHGAORA053796, GWHGAORA052908, GWHGAORA028154, GWHGAORA053811, GWHGAORA017511, GWHGAORA049996
